Organism: Bradyrhizobium betae. Proteins placed by automatic annotation (unreviewed entries).

Sub-pathway: (S)-tetrahydrodipicolinate from L-aspartate
Step 1 of 4: aspartate kinase (EC 2.7.2.4). Genes: B5V03_29840 (A0A4Q1URF6)
  L-aspartate + ATP = 4-phospho-L-aspartate + ADP [RHEA:23776]
Step 2 of 4: aspartate-semialdehyde dehydrogenase (EC 1.2.1.11). Genes: asd (B5V03_17970, A0A4Q1V679), asd (B5V03_10620, A0A4Q1VA78)
  L-aspartate 4-semialdehyde + phosphate + NADP(+) = 4-phospho-L-aspartate + NADPH + H(+) [RHEA:24284]
Step 3 of 4: 4-hydroxy-tetrahydrodipicolinate synthase (EC 4.3.3.7). Genes: B5V03_30565 (A0A4Q1UPH1), dapA (B5V03_24340, A0A4Q1UWY4), dapA (B5V03_05230, A0A4Q1VJS8), dapA (B5V03_03045, A0A4Q1VLZ8), dapA (B5V03_20335, A0A4V1P5Q5)
  L-aspartate 4-semialdehyde + pyruvate = (2S,4S)-4-hydroxy-2,3,4,5-tetrahydrodipicolinate + H2O + H(+) [RHEA:34171]
Step 4 of 4: 4-hydroxy-tetrahydrodipicolinate reductase (EC 1.17.1.8). Genes: dapB (B5V03_11605, A0A4Q1VDN0)
  (S)-2,3,4,5-tetrahydrodipicolinate + NAD(+) + H2O = (2S,4S)-4-hydroxy-2,3,4,5-tetrahydrodipicolinate + NADH + H(+) [RHEA:35323]
  (S)-2,3,4,5-tetrahydrodipicolinate + NADP(+) + H2O = (2S,4S)-4-hydroxy-2,3,4,5-tetrahydrodipicolinate + NADPH + H(+) [RHEA:35331]

Sub-pathway: LL-2,6-diaminopimelate from (S)-tetrahydrodipicolinate (succinylase route)
Step 1 of 3: 2,3,4,5-tetrahydropyridine-2,6-dicarboxylate N-succinyltransferase (EC 2.3.1.117). Genes: dapD (B5V03_22560, A0A4Q1UWG4), dapD (B5V03_30740, A0A4V1P4H5)
  (S)-2,3,4,5-tetrahydrodipicolinate + succinyl-CoA + H2O = (S)-2-succinylamino-6-oxoheptanedioate + CoA [RHEA:17325]
Step 3 of 3: succinyl-diaminopimelate desuccinylase (EC 3.5.1.18). Genes: dapE (B5V03_22550, A0A4V1P5A3)
  N-succinyl-(2S,6S)-2,6-diaminopimelate + H2O = (2S,6S)-2,6-diaminopimelate + succinate [RHEA:22608]

Sub-pathway: DL-2,6-diaminopimelate from LL-2,6-diaminopimelate
Step 1 of 1: diaminopimelate epimerase (EC 5.1.1.7). Genes: dapF (B5V03_10470, A0A4Q1VCB7)
  (2S,6S)-2,6-diaminopimelate = meso-2,6-diaminopimelate [RHEA:15393]

Sub-pathway: L-lysine from DL-2,6-diaminopimelate
Step 1 of 1: diaminopimelate decarboxylase (EC 4.1.1.20). Genes: lysA (B5V03_15430, A0A4V1P6Y5)
  meso-2,6-diaminopimelate + H(+) = L-lysine + CO2 [RHEA:15101]

Pathway: L-lysine biosynthesis via DAP pathway (amino-acid biosynthesis) in Bradyrhizobium betae.
